# Pyruvate metabolism - Sebaldella termitidis
KEGG pathway str00620
Organism: Sebaldella termitidis (Prokaryotes > Bacteria > Fusobacteriota > Sebaldella)
The steps and any description are KEGG's general ones. This genome's genes are matched to them by orthology.
Class: Metabolism > Carbohydrate metabolism

Pyruvate oxidation, pyruvate => acetyl-CoA (module M00307, complete in this genome):
1) Pyruvate + Thiamin diphosphate => 2-(alpha-Hydroxyethyl)thiamine diphosphate. Reaction R00014. No gene is listed for this step.
2) 2-(alpha-Hydroxyethyl)thiamine diphosphate + Enzyme N6-(lipoyl)lysine => [Dihydrolipoyllysine-residue acetyltransferase] S-acetyldihydrolipoyllysine + Thiamin diphosphate. Reaction R03270. No gene is listed for this step.
3) [Dihydrolipoyllysine-residue acetyltransferase] S-acetyldihydrolipoyllysine <=> Acetyl-CoA + Enzyme N6-(dihydrolipoyl)lysine. Acetyl-CoA + Enzyme N6-(dihydrolipoyl)lysine <=> CoA + [Dihydrolipoyllysine-residue acetyltransferase] S-acetyldihydrolipoyllysine (R02569, EC 2.3.1.12). Catalysed by pyruvate dehydrogenase E2 component (dihydrolipoyllysine-residue acetyltransferase): Sterm_0027, Sterm_3770.
  Alternative to steps 1-3: Pyruvate => Acetyl-CoA. Pyruvate + CoA + NAD+ <=> Acetyl-CoA + CO2 + NADH + H+ (R00209, EC 1.2.1.104). Catalysed by dihydrolipoyl dehydrogenase: Sterm_0026, Sterm_3769; pyruvate dehydrogenase E2 component (dihydrolipoyllysine-residue acetyltransferase): Sterm_0027, Sterm_3770. Alternatively: 2 Reduced ferredoxin + Acetyl-CoA + CO2 + 2 H+ <=> 2 Oxidized ferredoxin + Pyruvate + CoA (R01196, EC 1.2.7.1, 1.2.7.11). Catalysed by 2-oxoglutarate/2-oxoacid ferredoxin oxidoreductase subunit alpha: Sterm_3639; 2-oxoglutarate/2-oxoacid ferredoxin oxidoreductase subunit beta: Sterm_3638; pyruvate-ferredoxin/flavodoxin oxidoreductase: Sterm_3615. Alternatively: Pyruvate + CoA + Oxidized flavodoxin <=> Acetyl-CoA + CO2 + Reduced flavodoxin (R10866, EC 1.2.8.1). Catalysed by pyruvate-ferredoxin/flavodoxin oxidoreductase: Sterm_3615.
4) Enzyme N6-(dihydrolipoyl)lysine <=> Enzyme N6-(lipoyl)lysine. Enzyme N6-(dihydrolipoyl)lysine + NAD+ <=> Enzyme N6-(lipoyl)lysine + NADH + H+ (R07618, EC 1.8.1.4). Catalysed by dihydrolipoyl dehydrogenase: Sterm_0026, Sterm_3769.

Phosphate acetyltransferase-acetate kinase pathway, acetyl-CoA => acetate (module M00579, complete in this genome):
1) Acetyl-CoA <=> Acetyl phosphate. Acetyl-CoA + Orthophosphate <=> CoA + Acetyl phosphate (R00230, EC 2.3.1.8). Catalysed by phosphate acetyltransferase: Sterm_0620.
2) Acetyl phosphate <=> Acetate. ATP + Acetate <=> ADP + Acetyl phosphate (R00315, EC 2.7.2.1). Catalysed by acetate kinase: Sterm_0621.

Further reactions:
  Pyruvate <=> Phosphoenolpyruvate. ATP + Pyruvate + Orthophosphate <=> AMP + Phosphoenolpyruvate + Diphosphate (R00206, EC 2.7.9.1). Catalysed by pyruvate, orthophosphate dikinase: Sterm_2386.
  Phosphoenolpyruvate => Pyruvate. ATP + Pyruvate <=> ADP + Phosphoenolpyruvate (R00200, EC 2.7.1.40). Catalysed by pyruvate kinase: Sterm_1716.
  Acetyl-CoA + Formate <=> Pyruvate. Acetyl-CoA + Formate <=> CoA + Pyruvate (R00212, EC 2.3.1.54). Catalysed by formate C-acetyltransferase: Sterm_2718.
  (S)-Malate <=> Pyruvate. (S)-Malate + NAD+ <=> Pyruvate + CO2 + NADH + H+ (R00214, EC 1.1.1.38). Catalysed by malate dehydrogenase (oxaloacetate-decarboxylating): Sterm_1956.
  Acetyl-CoA => Malonyl-CoA. ATP + Acetyl-CoA + HCO3- <=> ADP + Orthophosphate + Malonyl-CoA (R00742, EC 6.4.1.2). Catalysed by acetyl-CoA carboxylase, biotin carboxylase subunit: Sterm_1749; acetyl-CoA carboxylase carboxyl transferase subunit alpha: Sterm_1714; acetyl-CoA carboxylase carboxyl transferase subunit beta: Sterm_1713; acetyl-CoA carboxylase biotin carboxyl carrier protein: Sterm_1179.
  Acetyl-CoA => alpha-Isopropylmalate. alpha-Isopropylmalate + CoA <=> Acetyl-CoA + 3-Methyl-2-oxobutanoic acid + H2O (R01213, EC 2.3.3.13). Catalysed by 2-isopropylmalate synthase: Sterm_0107, Sterm_0108.
  (R)-Lactate <=> Pyruvate. (R)-Lactate + NAD+ <=> Pyruvate + NADH + H+ (R00704, EC 1.1.1.28). Catalysed by D-lactate dehydrogenase: Sterm_3357.
  Phosphoenolpyruvate => Pyruvate. Nucleoside triphosphate + Pyruvate <=> NDP + Phosphoenolpyruvate (R02320, EC 2.7.1.40). Catalysed by pyruvate kinase: Sterm_1716.
  (S)-Malate <=> Fumarate. (S)-Malate <=> Fumarate + H2O (R01082, EC 4.2.1.2). Catalysed by fumarate hydratase subunit alpha: Sterm_1954; fumarate hydratase subunit beta: Sterm_1955.
  (S)-Lactate <=> Pyruvate. (S)-Lactate + NAD+ <=> Pyruvate + NADH + H+ (R00703, EC 1.1.1.27). Catalysed by L-lactate dehydrogenase: Sterm_2675.
  Acetaldehyde <=> Acetyl-CoA. Acetaldehyde + CoA + NAD+ <=> Acetyl-CoA + NADH + H+ (R00228, EC 1.2.1.10). Catalysed by acetaldehyde dehydrogenase (acetylating): Sterm_1044; acetaldehyde dehydrogenase / alcohol dehydrogenase: Sterm_1518.
  Ethanol <=> Acetaldehyde. Ethanol + NAD+ <=> Acetaldehyde + NADH + H+ (R00754, EC 1.1.1.1). Catalysed by acetaldehyde dehydrogenase / alcohol dehydrogenase: Sterm_1518; alcohol dehydrogenase: Sterm_3225, Sterm_3781.
  (R)-S-Lactoylglutathione => (R)-Lactate. (R)-S-Lactoylglutathione + H2O <=> Glutathione + (R)-Lactate (R01736, EC 3.1.2.6). Catalysed by hydroxyacylglutathione hydrolase: Sterm_0543, Sterm_2640.
  Methylglyoxal <=> (S)-Lactaldehyde. (S)-Lactaldehyde + NADP+ <=> Methylglyoxal + NADPH + H+ (R02260, EC 1.1.1.283). Catalysed by methylglyoxal/glyoxal reductase: Sterm_0600, Sterm_3441.
  (R)-S-Lactoylglutathione <=> Methylglyoxal. (R)-S-Lactoylglutathione <=> Glutathione + Methylglyoxal (R02530, EC 4.4.1.5). Catalysed by lactoylglutathione lyase: Sterm_3504.

Modules complete in this genome:
  Phosphate acetyltransferase-acetate kinase pathway, acetyl-CoA => acetate (M00579)
  Pyruvate oxidation, pyruvate => acetyl-CoA (M00307)
